A KEGG organism pathway
Organism: Staphylococcus auricularis (Prokaryotes > Bacteria > Bacilli > Staphylococcus)
Derived from the reference map by orthology, which does not show that the pathway is active here.

Reaction sequence 1
1) Phosphoenolpyruvate + D-Erythrose 4-phosphate => 2-Dehydro-3-deoxy-D-arabino-heptonate 7-phosphate. Phosphoenolpyruvate + D-Erythrose 4-phosphate + H2O <=> 2-Dehydro-3-deoxy-D-arabino-heptonate 7-phosphate + Orthophosphate (R01826, EC 2.5.1.54). Catalysed by 3-deoxy-7-phosphoheptulonate synthase / chorismate mutase: I6G39_04965.
2) 2-Dehydro-3-deoxy-D-arabino-heptonate 7-phosphate => 3-Dehydroquinate. 2-Dehydro-3-deoxy-D-arabino-heptonate 7-phosphate <=> 3-Dehydroquinate + Orthophosphate (R03083, EC 4.2.3.4). Catalysed by 3-dehydroquinate synthase: I6G39_06210.
3) 3-Dehydroquinate <=> 3-Dehydroshikimate. 3-Dehydroquinate <=> 3-Dehydroshikimate + H2O (R03084, EC 4.2.1.10). Catalysed by 3-dehydroquinate dehydratase I: I6G39_08780.
4) 3-Dehydroshikimate <=> Shikimate. Shikimate + NADP+ <=> 3-Dehydroshikimate + NADPH + H+ (R02413, EC 1.1.1.25). Catalysed by shikimate dehydrogenase: aroE (I6G39_05585).
5) Shikimate => Shikimate 3-phosphate. ATP + Shikimate <=> ADP + Shikimate 3-phosphate (R02412, EC 2.7.1.71). Catalysed by shikimate kinase: I6G39_05865.
6) Shikimate 3-phosphate <=> 5-O-(1-Carboxyvinyl)-3-phosphoshikimate. Phosphoenolpyruvate + Shikimate 3-phosphate <=> Orthophosphate + 5-O-(1-Carboxyvinyl)-3-phosphoshikimate (R03460, EC 2.5.1.19). Catalysed by 3-phosphoshikimate 1-carboxyvinyltransferase: aroA (I6G39_06215).
7) 5-O-(1-Carboxyvinyl)-3-phosphoshikimate => Chorismate. 5-O-(1-Carboxyvinyl)-3-phosphoshikimate <=> Chorismate + Orthophosphate (R01714, EC 4.2.3.5). Catalysed by chorismate synthase: aroC (I6G39_06205).

Reaction sequence 2
1) Chorismate <=> Prephenate (R01715, EC 5.4.99.5). Catalysed by chorismate mutase: I6G39_05380; 3-deoxy-7-phosphoheptulonate synthase / chorismate mutase: I6G39_04965.
2) Prephenate => Phenylpyruvate. Prephenate <=> Phenylpyruvate + H2O + CO2 (R01373, EC 4.2.1.51). Catalysed by prephenate dehydratase: I6G39_03950.
3) Phenylpyruvate <=> L-Phenylalanine. L-Phenylalanine + 2-Oxoglutarate <=> Phenylpyruvate + L-Glutamate (R00694, EC 2.6.1.9). Catalysed by histidinol-phosphate aminotransferase: hisC (I6G39_09155).

Further reactions
  Indoleglycerol phosphate <=> L-Tryptophan. L-Serine + Indoleglycerol phosphate <=> L-Tryptophan + D-Glyceraldehyde 3-phosphate + H2O (R02722, EC 4.2.1.20). Catalysed by tryptophan synthase beta chain: trpB (I6G39_09990).
  3-(4-Hydroxyphenyl)pyruvate <=> L-Tyrosine. L-Tyrosine + 2-Oxoglutarate <=> 3-(4-Hydroxyphenyl)pyruvate + L-Glutamate (R00734, EC 2.6.1.9). Catalysed by histidinol-phosphate aminotransferase: hisC.
  L-Arogenate => L-Phenylalanine. L-Arogenate <=> L-Phenylalanine + H2O + CO2 (R00691, EC 4.2.1.51). Catalysed by prephenate dehydratase: I6G39_03950.
  Indoleglycerol phosphate <=> Indole. Indoleglycerol phosphate <=> Indole + D-Glyceraldehyde 3-phosphate (R02340, EC 4.2.1.20). Catalysed by tryptophan synthase beta chain: trpB.
  Indole => L-Tryptophan. L-Serine + Indole <=> L-Tryptophan + H2O (R00674, EC 4.2.1.20). Catalysed by tryptophan synthase beta chain: trpB.

This pathway is Phenylalanine, tyrosine and tryptophan biosynthesis - Staphylococcus auricularis.
KEGG pathway saul00400
Class: Metabolism > Amino acid metabolism

Modules complete in this genome
  Shikimate pathway, phosphoenolpyruvate + erythrose-4P => chorismate (M00022)
